Pathway: Propanoate metabolism - Radiobacillus kanasensis
KEGG pathway rax00640
Organism: Radiobacillus kanasensis (Prokaryotes > Bacteria > Bacilli > Radiobacillus)
Projected from a reference pathway through KEGG orthologs, so not all of it need apply to this organism.
Class: Metabolism > Carbohydrate metabolism

## Reactions
- 3-Oxopropanoate => Acetyl-CoA. 3-Oxopropanoate + CoA + NAD+ <=> Acetyl-CoA + CO2 + NADH + H+ (R00705, EC 1.2.1.18, 1.2.1.27). Catalysed by malonate-semialdehyde dehydrogenase (acetylating) / methylmalonate-semialdehyde dehydrogenase: KO561_18195.
- 3-Oxopropanoate => Acetyl-CoA. 3-Oxopropanoate + CoA + NADP+ <=> Acetyl-CoA + CO2 + NADPH + H+ (R00706, EC 1.2.1.18). Catalysed by malonate-semialdehyde dehydrogenase (acetylating) / methylmalonate-semialdehyde dehydrogenase: KO561_18195.
- (S)-Methylmalonyl-CoA <=> (R)-Methylmalonyl-CoA. (R)-Methylmalonyl-CoA <=> (S)-Methylmalonyl-CoA (R02765, EC 5.1.99.1). Catalysed by methylmalonyl-CoA/ethylmalonyl-CoA epimerase: KO561_07195.
- Propanoyl-CoA <=> Propionyladenylate. Propionyladenylate + CoA <=> AMP + Propanoyl-CoA (R00926, EC 6.2.1.1). Catalysed by acetyl-CoA synthetase: acsA (KO561_00145), KO561_03380, acsA (KO561_14905).
- Propionyladenylate <=> Propanoate. ATP + Propanoate <=> Diphosphate + Propionyladenylate (R01354, EC 6.2.1.1). Catalysed by acetyl-CoA synthetase: acsA, KO561_03380.
- Propanoyl phosphate <=> Propanoyl-CoA. Propanoyl-CoA + Orthophosphate <=> Propanoyl phosphate + CoA (R00921, EC 2.3.1.8). Catalysed by phosphate acetyltransferase: pta (KO561_17680).
- Thiamin diphosphate + 2-Oxobutanoate => 2-(alpha-Hydroxypropyl)thiamine diphosphate. 2-Oxobutanoate + Thiamin diphosphate <=> 2-(alpha-Hydroxypropyl)thiamine diphosphate + CO2 (R10996, EC 1.2.4.4). Catalysed by 2-oxoisovalerate dehydrogenase E1 component subunit alpha: KO561_10795; 2-oxoisovalerate dehydrogenase E1 component subunit beta: KO561_10790.
- 2-(alpha-Hydroxypropyl)thiamine diphosphate + Enzyme N6-(lipoyl)lysine <=> Enzyme N6-(S-propyldihydrolipoyl)lysine + Thiamin diphosphate (R10997, EC 1.2.4.4). Catalysed by 2-oxoisovalerate dehydrogenase E1 component subunit alpha: KO561_10795; 2-oxoisovalerate dehydrogenase E1 component subunit beta: KO561_10790.
- Enzyme N6-(S-propyldihydrolipoyl)lysine => Enzyme N6-(dihydrolipoyl)lysine + Propanoyl-CoA. Propanoyl-CoA + Enzyme N6-(dihydrolipoyl)lysine <=> CoA + Enzyme N6-(S-propyldihydrolipoyl)lysine (R10998, EC 2.3.1.168). Catalysed by 2-oxoisovalerate dehydrogenase E2 component (dihydrolipoyl transacylase): KO561_10785.
- Enzyme N6-(dihydrolipoyl)lysine => Enzyme N6-(lipoyl)lysine. Enzyme N6-(dihydrolipoyl)lysine + NAD+ <=> Enzyme N6-(lipoyl)lysine + NADH + H+ (R07618, EC 1.8.1.4). Catalysed by dihydrolipoyl dehydrogenase: lpdA (KO561_08120), lpdA (KO561_10800), lpdA (KO561_15595).
- Propanoate <=> Propanoyl phosphate. ATP + Propanoate <=> ADP + Propanoyl phosphate (R01353, EC 2.7.2.1). Catalysed by acetate kinase: KO561_12550.
- Propenoyl-CoA => Propanoyl-CoA. Propanoyl-CoA + NADP+ <=> Propenoyl-CoA + NADPH + H+ (R00919, EC 1.3.1.-). Catalysed by acrylyl-CoA reductase (NADPH): KO561_18345.
- Acetyl-CoA => Malonyl-CoA. ATP + Acetyl-CoA + HCO3- <=> ADP + Orthophosphate + Malonyl-CoA (R00742, EC 6.4.1.2). Catalysed by acetyl-CoA carboxylase, biotin carboxylase subunit: accC (KO561_10910); acetyl-CoA carboxylase carboxyl transferase subunit alpha: accA (KO561_12455); acetyl-CoA carboxylase carboxyl transferase subunit beta: accD (KO561_12460); acetyl-CoA carboxylase biotin carboxyl carrier protein: accB (KO561_10915).
- (S)-Methylmalonate semialdehyde => Propanoyl-CoA. (S)-Methylmalonate semialdehyde + CoA + NAD+ <=> Propanoyl-CoA + CO2 + NADH + H+ (R00935, EC 1.2.1.27). Catalysed by malonate-semialdehyde dehydrogenase (acetylating) / methylmalonate-semialdehyde dehydrogenase: KO561_18195.
- Succinate <=> Succinyl-CoA. ATP + Succinate + CoA <=> ADP + Orthophosphate + Succinyl-CoA (R00405, EC 6.2.1.5). Catalysed by succinyl-CoA synthetase alpha subunit: sucD (KO561_08800); succinyl-CoA synthetase beta subunit: sucC (KO561_08795).
- Glycerone phosphate => Methylglyoxal. Glycerone phosphate <=> Methylglyoxal + Orthophosphate (R01016, EC 4.2.3.3). Catalysed by methylglyoxal synthase: mgsA (KO561_10240).
- (S)-Lactaldehyde <=> Methylglyoxal. (S)-Lactaldehyde + NADP+ <=> Methylglyoxal + NADPH + H+ (R02260, EC 1.1.1.283). Catalysed by methylglyoxal/glyoxal reductase: KO561_05475, KO561_18290.
